Gluconeogenesis in Corynebacterium camporealensis

Class: Carbohydrate biosynthesis. Proteins placed by automatic annotation (unreviewed entries).

Member: phosphoenolpyruvate carboxykinase (GTP) (EC 4.1.1.32). Genes: pckG (UL81_10635, A0A0F6QYC2)
  oxaloacetate + GTP = phosphoenolpyruvate + GDP + CO2 [RHEA:10388]
Member: fructose-bisphosphatase (EC 3.1.3.11). Genes: glpX (UL81_04355, A0A0F6TA86)
  beta-D-fructose 1,6-bisphosphate + H2O = beta-D-fructose 6-phosphate + phosphate [RHEA:11064]
Member: glucose-6-phosphate isomerase (EC 5.3.1.9). Genes: pgi (UL81_03700, A0A0F6QW24)
  alpha-D-glucose 6-phosphate = beta-D-fructose 6-phosphate [RHEA:11816]
Member: triose-phosphate isomerase (EC 5.3.1.1). Genes: tpiA (UL81_06285, A0A0F6QWX3)
  D-glyceraldehyde 3-phosphate = dihydroxyacetone phosphate [RHEA:18585]
Member: pyruvate carboxylase (EC 6.4.1.1). Genes: pyc-1 (UL81_02465, A0A0F6TAR0)
  hydrogencarbonate + pyruvate + ATP = oxaloacetate + ADP + phosphate + H(+) [RHEA:20844]
